Pentose phosphate pathway in Atlantibacter hermannii NBRC 105704

Class: Carbohydrate degradation. Proteins placed by automatic annotation (unreviewed entries).

Sub-pathway: D-ribose 5-phosphate from D-ribulose 5-phosphate (non-oxidative stage)
Step 1 of 1: ribose-5-phosphate isomerase (EC 5.3.1.6). Genes: rpiA (EH105704_02_03880, H5V051)
  aldehydo-D-ribose 5-phosphate = D-ribulose 5-phosphate [RHEA:14657]

Sub-pathway: D-glyceraldehyde 3-phosphate and beta-D-fructose 6-phosphate from D-ribose 5-phosphate and D-xylulose 5-phosphate (non-oxidative stage)
Step 2 of 3: transaldolase (EC 2.2.1.2). Genes: tal (EH105704_01_06660, H5UXM3), tal (EH105704_01_08490, H5UY56), tal (EH105704_02_02570, H5UZS0)
  D-sedoheptulose 7-phosphate + D-glyceraldehyde 3-phosphate = D-erythrose 4-phosphate + beta-D-fructose 6-phosphate [RHEA:17053]

Sub-pathway: D-ribulose 5-phosphate from D-glucose 6-phosphate (oxidative stage)
Step 1 of 3: glucose-6-phosphate dehydrogenase (NADP(+)) (EC 1.1.1.49); glucose-6-phosphate dehydrogenase [NAD(P)(+)] (EC 1.1.1.363). Genes: zwf (EH105704_01_03450, H5UWQ5)
  D-glucose 6-phosphate + NADP(+) = 6-phospho-D-glucono-1,5-lactone + NADPH + H(+) [RHEA:15841]
Step 2 of 3: 6-phosphogluconolactonase (EC 3.1.1.31). Genes: pgl (EH105704_23_00230, H5V7E7)
  6-phospho-D-glucono-1,5-lactone + H2O = 6-phospho-D-gluconate + H(+) [RHEA:12556]
Step 3 of 3: phosphogluconate dehydrogenase (NADP(+)-dependent, decarboxylating) (EC 1.1.1.44). Genes: gnd (EH105704_03_00710, H5V0Q8)
  6-phospho-D-gluconate + NADP(+) = D-ribulose 5-phosphate + CO2 + NADPH [RHEA:10116]
